A KEGG organism pathway
Organism: Aquirufa lenticrescens (Prokaryotes > Bacteria > Bacteroidota > Aquirufa)
Genes are placed on KEGG's reference pathway by orthology. The organism may not use every step.

Reactions:
* 2-Succinylbenzoyl-CoA <=> 1,4-Dihydroxy-2-naphthoyl-CoA. 2-Succinylbenzoyl-CoA <=> 1,4-Dihydroxy-2-naphthoyl-CoA + H2O (R07263, EC 4.1.3.36). Catalysed by naphthoate synthase: menB (G9X62_10140).
* 1,4-Dihydroxy-2-naphthoyl-CoA => 1,4-Dihydroxy-2-naphthoate. 1,4-Dihydroxy-2-naphthoyl-CoA + H2O <=> 1,4-Dihydroxy-2-naphthoate + CoA (R07262, EC 3.1.2.28). Catalysed by 1,4-dihydroxy-2-naphthoyl-CoA hydrolase: G9X62_01420.
* 2-Methoxy-6-all-trans-polyprenyl-1,4-benzoquinol => 5-Methoxy-2-methyl-3-(all-trans-polyprenyl)benzene-1,4-diol. S-Adenosyl-L-methionine + 2-Methoxy-6-all-trans-polyprenyl-1,4-benzoquinol <=> S-Adenosyl-L-homocysteine + 5-Methoxy-2-methyl-3-(all-trans-polyprenyl)benzene-1,4-diol (R09737, EC 2.1.1.201). Catalysed by demethylmenaquinone methyltransferase / 2-methoxy-6-polyprenyl-1,4-benzoquinol methylase: ubiE (G9X62_07960).
* 1,4-Dihydroxy-2-naphthoate + all-trans-Polyprenyl diphosphate => Demethylmenaquinol. all-trans-Polyprenyl diphosphate + 1,4-Dihydroxy-2-naphthoate <=> Demethylmenaquinol + Diphosphate + CO2 (R10757, EC 2.5.1.74). Catalysed by 1,4-dihydroxy-2-naphthoate polyprenyltransferase: menA (G9X62_09205).
* Demethylmenaquinol => Menaquinol. Demethylmenaquinol + S-Adenosyl-L-methionine <=> Menaquinol + S-Adenosyl-L-homocysteine (R09736, EC 2.1.1.163). Catalysed by demethylmenaquinone methyltransferase / 2-methoxy-6-polyprenyl-1,4-benzoquinol methylase: ubiE.
* 2-Polyprenyl-6-methoxy-1,4-benzoquinone + S-Adenosyl-L-methionine <=> 2-Polyprenyl-3-methyl-6-methoxy-1,4-benzoquinone + S-Adenosyl-L-homocysteine (R08774). Catalysed by demethylmenaquinone methyltransferase / 2-methoxy-6-polyprenyl-1,4-benzoquinol methylase: ubiE.

The pathway described above: Ubiquinone and other terpenoid-quinone biosynthesis - Aquirufa lenticrescens
KEGG pathway alen00130
Class: Metabolism > Metabolism of cofactors and vitamins

Ubiquinone (UQ), also called coenzyme Q, and plastoquinone (PQ) are electron carriers in oxidative phosphorylation and photosynthesis, respectively. The quinoid nucleus of ubiquinone is derived from the shikimate pathway; 4-hydroxybenzoate is directly formed from chorismate in bacteria, while it can be formed from either chorismate or tyrosine in yeast. The following biosynthesis of terpenoid moiety involves reactions of prenylation, decarboxylation, and three hydroxylations alternating with three methylations. The order of these reactions are somewhat different between bacteria and yeast. Phylloquinone (vitamin K1), menaquinone (vitamin K2), and tocopherol (vitamin E) are fat-soluble vitamins. Phylloquinone is a compound present in all photosynthetic plants serving as a cofactor for photosystem I-mediated electron transport. Menaquinone is an obligatory component of the electron-transfer pathway in bacteria.
